A KEGG organism pathway
Organism: Brevibacillus aydinogluensis (Prokaryotes > Bacteria > Bacilli > Brevibacillus)
The steps and any description are KEGG's general ones. This genome's genes are matched to them by orthology.
Only part of this genome's gene assignments is listed here.

## Interactions and regulation (reference wiring, genes placed by orthology)
- Key: -> activation, -| inhibition, => induced expression, =| repressed expression, --- binding, -+- dissociation, ..> indirect effect, -/- lost interaction, ... state change.
- Vancomycin is linked to vanS (relation type not given)
- vanS -> vanR (phosphorylation)
- vanR => vanX; vanH; vanA; vanY/BSPP4475_07325 [vanY]

## Genes
- mraY (BSPP4475_06575): phospho-N-acetylmuramoyl-pentapeptide-transferase [K01000; EC 2.7.8.13]
- alr (BSPP4475_18605): alanine racemase [K01775; EC 5.1.1.1]
- BSPP4475_13050: D-alanine--D-alanine ligase [K01921; EC 6.3.2.4]
- BSPP4475_13045: UDP-N-acetylmuramoyl-tripeptide--D-alanyl-D-alanine ligase [K01929; EC 6.3.2.10]
- murG (BSPP4475_06590): undecaprenyldiphospho-muramoylpentapeptide beta-N-acetylglucosaminyltransferase [K02563; EC 2.4.1.227]
- BSPP4475_07325: Peptidase [K07260; EC 3.4.17.14]
- vanY (BSPP4475_08385): VanY-A/VanY-F/VanY-M family D-Ala-D-Ala carboxypeptidase [K07260; EC 3.4.17.14]
- vanX (BSPP4475_08380): D-Ala-D-Ala dipeptidase VanX [K08641; EC 3.4.13.22]
- vanA (BSPP4475_08375): D-alanine--(R)-lactate ligase [K15739; EC 6.1.2.1]
- BSPP4475_17855: Vancomycin resistance protein [K18346]
- vanH (BSPP4475_08370): D-specific alpha-keto acid dehydrogenase [K18347; EC 1.1.1.-]
- vanR (BSPP4475_08360): two-component system, OmpR family, response regulator VanR [K18349]
- vanS (BSPP4475_08365): vancomycin resistance histidine kinase VanS [K18350; EC 2.7.13.3]

This pathway is Vancomycin resistance - Brevibacillus aydinogluensis.
KEGG pathway bayd01502
Class: Human Diseases > Drug resistance: antimicrobial
